EMBL GEMs Spirillospora albida NRRL B 3350: Carbohydrates and related molecules
Organism: Spirillospora albida NRRL B 3350
12 reactions and 4 genes.
The model file names no subsystems; reactions are grouped by the subsystem or pathway that their identifiers have in BiGG, VMH, KEGG or MetaCyc, so a group may be only a fragment of its pathway.

1. Aldehyde dehydrogenase  propanal  NAD
   H2O + NAD+ + Propanal -> 2 H+ + NADH + Propionate (n-C3:0)  (cytosol)
   Genes: WP_030165910.1

2. Aldehyde dehydrogenase  aminoacetaldehyde  NAD
   H2O + NAD+ + Aminoacetaldehyde -> Glycine + H+ + NADH  (cytosol)
   Genes: WP_030165910.1

3. Aldehyde dehydrogenase  hexanal  NAD, EC 1.2.1.3, 1.2.1.36, 1.2.1.48
   H2O + NAD+ + Hexanal -> 2 H+ + Hexanoate (n-C6:0) + NADH  (cytosol)
   Genes: WP_030165910.1

4. Beta glucosidase  cellobiose, EC 3.2.1.21, 3.2.1.74
   H2O + Cellobiose -> 2 D-Glucose  (extracellular space)
   Genes: WP_051712308.1

5. Beta glucosidase  methyl alpha D glucoside, EC 3.2.1.21
   H2O + Alpha Methyl D glucoside -> D-Glucose + Methanol  (extracellular space)
   Genes: WP_051712308.1

6. Beta glucosidase, EC 3.2.1.21
   H2O + Beta Methylglucoside -> D-Glucose + Methanol  (extracellular space)
   Genes: WP_051712308.1

7. Glyoxalate carboligase, EC 4.1.1.47
   2 Glyoxylate + H+ -> CO2 + 2 Hydroxy 3 oxopropanoate  (cytosol)
   Genes: WP_030167892.1

8. 2 hydroxy 3 oxopropionate reductase  NAD, EC 1.1.1, 1.1.1.60
   (R)-Glycerate + NAD+ <-> H+ + NADH + 2 Hydroxy 3 oxopropanoate  (cytosol)

9. Inositol catabolic reactions  lumped
   ATP + 2-Inosose -> ADP + Dihydroxyacetone phosphate + 2 H+ + Malonate semialdehyde  (cytosol)

10. Methyl cis aconitase
   2-Methylcitrate <-> Methylisocitrate  (cytosol)

11. B phosphoglucomutase, EC 5.4.2.6
   Beta D glucose 6 phosphate <-> Beta D Glucose 1 phosphate  (cytosol)

12. Salicin 6 phosphate glucohydrolase, EC 3.2.1.86
   H2O + Salicin 6-phosphate -> D-Glucose 6-phosphate + 2 Hydroxymethyl phenol  (cytosol)
   Genes: WP_030169619.1

Genes: WP_030165910.1, WP_051712308.1, WP_030167892.1, WP_030169619.1